DNA replication in Lentinus brumalis

Class: Genetic information processing. Proteins placed by automatic annotation (unreviewed entries).

Member: ribonucleoside-diphosphate reductase (EC 1.17.4.1). Genes: OH76DRAFT_1484612 (A0A371D4I8), OH76DRAFT_503694 (A0A371DBV4), OH76DRAFT_1481627 (A0A371DFM9), OH76DRAFT_1454213 (A0A371DJW5), OH76DRAFT_1453464 (A0A371DM85)
  a 2'-deoxyribonucleoside 5'-diphosphate + [thioredoxin]-disulfide + H2O = a ribonucleoside 5'-diphosphate + [thioredoxin]-dithiol [RHEA:23252]
